mitochondrial NADPH production (yeast) in Halopteris paniculata
Subsystem of phaeogem Halopteris paniculata, a genome-scale metabolic model of Halopteris paniculata. It holds 5 reactions and 49 genes.

reaction | equation | compartment | EC | gene rule | PMID
NADP-acetaldehyde dehydrogenase | an aldehyde + NADP+ + H2O -> a carboxylate + NADPH + 2 H+ | cytosol | - | (H_paniculata_contig2372_6412_1) or (H_paniculata_contig2372_6411_1 and H_paniculata_contig2372_6412_1) or (H_paniculata_contig2372_6411_1) | -
CoA-independent aldehyde dehydrogenase | an aldehyde + NAD+ + H2O -> a carboxylate + NADH + 2 H+ | cytosol | - | (H_paniculata_contig1057_371_1) or (H_paniculata_contig63777_14177_1) or (H_paniculata_contig2372_6411_1 and H_paniculata_contig2372_6412_1) or (H_paniculata_contig89_16782_1) or (H_paniculata_contig12449_1535_1) or (H_paniculata_contig27079_7409_1 and H_paniculata_contig89_16782_1) or (H_paniculata_contig55505_13050_1) or (H_paniculata_contig14747_2834_1) or (H_paniculata_contig10902_588_1) or (H_paniculata_contig4403_11155_1) or (H_paniculata_contig2372_6412_1) or (H_paniculata_contig55505_13050_1 and H_paniculata_contig63777_14177_1 and H_paniculata_contig14747_2834_1) or (H_paniculata_contig34338_9167_1) or (H_paniculata_contig5894_13515_1) or (H_paniculata_contig27079_7409_1 and H_paniculata_contig89_16782_1 and H_paniculata_contig10902_588_1) or (H_paniculata_contig22180_5885_1) or (H_paniculata_contig27079_7409_1) or (H_paniculata_contig621_13949_1) or (H_paniculata_contig2372_6411_1) | -
ATP:NAD+ 2'-phosphotransferase | NAD+ + ATP -> H+ + NADP+ + ADP | cytosol | - | (H_paniculata_contig1040_271_1) or (H_paniculata_contig2_5118_1) or (H_paniculata_contig1040_271_1 and H_paniculata_contig1707_3956_1) or (H_paniculata_contig18843_4701_1) or (H_paniculata_contig10775_490_1) or (H_paniculata_contig38645_10099_1) or (H_paniculata_contig2103_5492_1) | -
ATP:NADH 2'-phosphotransferase | NADH + ATP -> ADP + H+ + NADPH | cytosol | - | H_paniculata_contig1040_271_1 | -
NADH dehydrogenase (ubiquinone) | a ubiquinone + NADH + H+ -> a ubiquinol + NAD+ | cytosol | - | (H_paniculata_contig4292_10973_1) or (H_paniculata_contig626_14019_1) or (H_paniculata_contig7366_15336_1) or (H_paniculata_contig5689_13233_1) or (H_paniculata_contig9440_17192_1) or (H_paniculata_contig12604_1633_1) or (H_paniculata_contig745_15429_1) or (H_paniculata_contig9317_17099_1) or (H_paniculata_contig10736_465_1) or (H_paniculata_contig989_17498_1) or (H_paniculata_contig6689_14580_1) or (H_paniculata_contig65476_14401_1) or (H_paniculata_contig11324_853_1 and H_paniculata_contig15231_3079_1) or (H_paniculata_contig69007_14829_1) or (H_paniculata_contig52791_12658_1) or (H_paniculata_contig3847_10073_1) or (H_paniculata_contig5996_13657_1) or (H_paniculata_contig11338_864_1) or (H_paniculata_contig43_10983_1) or (H_paniculata_contig3298_8841_1) or (H_paniculata_contig61123_13820_1) or (H_paniculata_contig5710_13261_1 and H_paniculata_contig69007_14829_1) or (H_paniculata_contig15231_3082_1) or (H_paniculata_contig8273_16293_1) or (H_paniculata_contig70582_15019_1) or (H_paniculata_contig72118_15189_1) or (H_paniculata_contig8273_16293_1 and H_paniculata_contig65476_14401_1) | -

Genes: H_paniculata_contig2372_6412_1, H_paniculata_contig2372_6411_1, H_paniculata_contig1057_371_1, H_paniculata_contig63777_14177_1, H_paniculata_contig89_16782_1, H_paniculata_contig12449_1535_1, H_paniculata_contig27079_7409_1, H_paniculata_contig55505_13050_1, H_paniculata_contig14747_2834_1, H_paniculata_contig10902_588_1, H_paniculata_contig4403_11155_1, H_paniculata_contig34338_9167_1, H_paniculata_contig5894_13515_1, H_paniculata_contig22180_5885_1, H_paniculata_contig621_13949_1, H_paniculata_contig1040_271_1, H_paniculata_contig2_5118_1, H_paniculata_contig1707_3956_1, H_paniculata_contig18843_4701_1, H_paniculata_contig10775_490_1, H_paniculata_contig38645_10099_1, H_paniculata_contig2103_5492_1, H_paniculata_contig4292_10973_1, H_paniculata_contig626_14019_1, H_paniculata_contig7366_15336_1, H_paniculata_contig5689_13233_1, H_paniculata_contig9440_17192_1, H_paniculata_contig12604_1633_1, H_paniculata_contig745_15429_1, H_paniculata_contig9317_17099_1, H_paniculata_contig10736_465_1, H_paniculata_contig989_17498_1, H_paniculata_contig6689_14580_1, H_paniculata_contig65476_14401_1, H_paniculata_contig11324_853_1, H_paniculata_contig15231_3079_1, H_paniculata_contig69007_14829_1, H_paniculata_contig52791_12658_1, H_paniculata_contig3847_10073_1, H_paniculata_contig5996_13657_1, H_paniculata_contig11338_864_1, H_paniculata_contig43_10983_1, H_paniculata_contig3298_8841_1, H_paniculata_contig61123_13820_1, H_paniculata_contig5710_13261_1, H_paniculata_contig15231_3082_1, H_paniculata_contig8273_16293_1, H_paniculata_contig70582_15019_1, H_paniculata_contig72118_15189_1